Protein homeostasis > ubiquitin-proteasome system > ubiquitin-fold protein conjugation > Cullin-based ubiquitylation complexes > CUL3-BTB E3 ubiquitin ligase complexes > BTB/POZ substrate adaptor activities > substrate adaptor (BPM)
Saccharum spontaneum, MapMan bin assignment (PLAZA 5.0)

Identifier: 19.2.2.8.2.2.6
Parent bin: Protein homeostasis > ubiquitin-proteasome system > ubiquitin-fold protein conjugation > Cullin-based ubiquitylation complexes > CUL3-BTB E3 ubiquitin ligase complexes > BTB/POZ substrate adaptor activities

Genes assigned to this bin (4):
- Sspon.02G0026270-1A
- Sspon.02G0026270-1P
- Sspon.02G0033290-1B
- Sspon.02G0042090-2C
